Regulon: augustus_masked-scaffold02383-abinit-gene-0.6 targets (part 1 of 9)
Species: Castanea mollissima
Database: PlantRegMap

Genes with the motif in their promoter (11019):
augustus_masked-scaffold00246-abinit-gene-1.4, g10294, augustus_masked-scaffold16553-abinit-gene-0.2, maker-scaffold12065-snap-gene-0.6, g56302, augustus_masked-scaffold16588-abinit-gene-0.0, augustus_masked-scaffold22765-abinit-gene-0.0, g46133, maker-scaffold00164-snap-gene-1.58, g75876, augustus_masked-scaffold00002-abinit-gene-0.14, g51481, g39998, g17453, g28174, augustus_masked-scaffold11891-abinit-gene-0.0, maker-scaffold12058-snap-gene-0.9, maker-scaffold00044-snap-gene-1.43, maker-scaffold04666-snap-gene-0.8, g27348, g78927, g57969, maker-scaffold09840-augustus-gene-0.8, g5208, g10572,
maker-scaffold00877-snap-gene-0.36, g32177, maker-scaffold13262-snap-gene-0.10, g76084, g39869, augustus_masked-scaffold05360-abinit-gene-0.4, snap_masked-scaffold12839-abinit-gene-0.7, maker-scaffold01756-snap-gene-0.31, maker-scaffold12950-augustus-gene-0.8, g19594, g66596, maker-scaffold09570-augustus-gene-0.7, g59354, maker-scaffold00896-snap-gene-0.32, maker-scaffold00303-snap-gene-0.52, g22889, g16447, g57119, augustus_masked-scaffold01758-abinit-gene-0.8, g40854, g65330, augustus_masked-scaffold01833-abinit-gene-0.6, maker-scaffold07675-augustus-gene-0.12, maker-scaffold02640-augustus-gene-0.8, g32422,
g33523, g41126, g46465, augustus_masked-scaffold02269-abinit-gene-0.1, g39778, g39878, g42329, maker-scaffold04205-snap-gene-0.15, g62517, maker-scaffold01403-augustus-gene-0.29, maker-scaffold02414-augustus-gene-0.15, g31245, g54091, maker-scaffold00933-augustus-gene-0.38, g64159, g41350, maker-scaffold04895-augustus-gene-0.20, snap_masked-scaffold31944-abinit-gene-0.4, maker-scaffold23652-augustus-gene-0.4, snap_masked-scaffold16787-abinit-gene-0.2, g36292, g44875, g33716, g44231, g1384,
g65172, maker-scaffold00729-augustus-gene-0.41, g1833, g38277, maker-scaffold09881-snap-gene-0.13, snap_masked-scaffold37503-abinit-gene-0.0, g19567, augustus_masked-scaffold04804-abinit-gene-0.3, g19484, g25606, snap_masked-scaffold00047-abinit-gene-0.19, augustus_masked-scaffold03810-abinit-gene-0.0, g70411, g44806, g11110, g78504, g24953, maker-scaffold04120-augustus-gene-0.22, g10374, maker-scaffold00057-augustus-gene-1.52, maker-scaffold12492-snap-gene-0.6, augustus_masked-scaffold14447-abinit-gene-0.1, maker-scaffold02691-snap-gene-0.21, g51057, augustus_masked-scaffold09093-abinit-gene-0.5,
g56398, snap_masked-scaffold02654-abinit-gene-0.26, g50889, maker-scaffold01885-snap-gene-0.40, maker-scaffold02679-augustus-gene-0.26, g37873, g72060, g18772, g28050, g7031, g36774, g23271, g40372, maker-scaffold35108-augustus-gene-0.2, maker-scaffold00299-snap-gene-0.38, maker-scaffold15991-augustus-gene-0.2, g55924, augustus_masked-scaffold01721-abinit-gene-0.0, g2758, g37380, g31584, g70722, g31146, g36937, augustus_masked-scaffold02229-abinit-gene-0.0,
g50472, g9663, g15085, augustus_masked-scaffold10106-abinit-gene-0.0, g64907, snap_masked-scaffold01200-abinit-gene-0.15, maker-scaffold00361-snap-gene-0.22, augustus_masked-scaffold01185-abinit-gene-0.12, augustus_masked-scaffold13344-abinit-gene-0.1, maker-scaffold10104-augustus-gene-0.8, augustus_masked-scaffold01689-abinit-gene-0.11, g13499, g39271, g32737, maker-scaffold24847-augustus-gene-0.2, g1744, maker-scaffold01441-augustus-gene-0.28, maker-scaffold02335-augustus-gene-0.23, g76799, g19083, g55197, g80047, g51655, g45456, g31641,
g74524, maker-scaffold01950-augustus-gene-0.32, g18165, g39078, g39462, g2053, g66587, g53278, maker-scaffold00473-augustus-gene-0.26, maker-scaffold00514-snap-gene-1.15, g29154, g32747, g14893, g631, augustus_masked-scaffold00315-abinit-gene-1.9, g39825, g39102, augustus_masked-scaffold12874-abinit-gene-0.1, maker-scaffold00198-snap-gene-0.47, maker-scaffold04375-augustus-gene-0.15, g29692, g22159, maker-scaffold02886-augustus-gene-0.20, g34654, g23813,
augustus_masked-scaffold00938-abinit-gene-0.7, g35485, g17059, maker-scaffold00198-snap-gene-0.52, g13942, augustus_masked-scaffold03385-abinit-gene-0.2, maker-scaffold02140-snap-gene-0.24, maker-scaffold07410-snap-gene-0.6, g26596, maker-scaffold02696-augustus-gene-0.27, maker-scaffold03836-augustus-gene-0.8, g20689, maker-scaffold00637-augustus-gene-0.44, g38175, g38311, g1252, g7102, g65617, g19973, maker-scaffold01534-snap-gene-0.19, maker-scaffold01573-snap-gene-0.44, maker-scaffold03016-augustus-gene-0.17, g21385, g70852, g79735,
maker-scaffold00837-augustus-gene-0.50, g56899, g48402, snap_masked-scaffold00636-abinit-gene-0.30, g51115, maker-scaffold00302-snap-gene-0.43, g6305, g51926, g31382, maker-scaffold13097-augustus-gene-0.6, g49693, g23151, g3720, g18589, g55810, g26024, g46861, g13829, g71203, g15410, g22111, g4231, g9271, maker-scaffold01188-augustus-gene-0.29, g18171,
g12014, maker-scaffold00221-snap-gene-1.27, g1769, g67102, maker-scaffold10448-augustus-gene-0.6, g47664, g7392, g11912, g16091, g71944, g59834, g17666, g50053, g30428, g20398, g65696, maker-scaffold13780-augustus-gene-0.0, g1671, g26787, g12003, g47978, g8931, maker-scaffold00146-augustus-gene-1.15, g12180, g6836,
maker-scaffold32319-augustus-gene-0.2, g48330, g54405, g41372, g59385, g18904, g18374, g60183, g8128, g6749, g41707, g50496, g36380, g49466, maker-scaffold15270-augustus-gene-0.6, maker-scaffold05835-augustus-gene-0.14, augustus_masked-scaffold00074-abinit-gene-1.9, maker-scaffold02525-snap-gene-0.18, g69160, augustus_masked-scaffold03777-abinit-gene-0.0, g56865, augustus_masked-scaffold00231-abinit-gene-1.6, g12322, maker-scaffold02863-augustus-gene-0.16, g35159,
maker-scaffold00287-snap-gene-0.42, g5991, g13867, augustus_masked-scaffold01179-abinit-gene-0.3, g61822, maker-scaffold00834-snap-gene-0.39, augustus_masked-scaffold00437-abinit-gene-0.8, maker-scaffold09939-snap-gene-0.12, maker-scaffold01975-snap-gene-0.36, g58722, g41509, snap_masked-scaffold17871-abinit-gene-0.2, maker-scaffold03253-snap-gene-0.20, g58485, g10452, g12619, g10723, g75114, maker-scaffold03434-augustus-gene-0.18, augustus_masked-scaffold06016-abinit-gene-0.0, g4091, g64983, g25063, maker-scaffold04420-augustus-gene-0.13, g25471,
g19620, augustus_masked-scaffold00196-abinit-gene-0.0, augustus_masked-scaffold09579-abinit-gene-0.3, g6114, snap_masked-scaffold03417-abinit-gene-0.24, augustus_masked-scaffold00093-abinit-gene-0.0, g52864, g43423, augustus_masked-scaffold22477-abinit-gene-0.0, g18154, maker-scaffold02681-snap-gene-0.13, augustus_masked-scaffold06872-abinit-gene-0.1, maker-scaffold14167-augustus-gene-0.4, maker-scaffold04159-snap-gene-0.29, maker-scaffold06720-augustus-gene-0.14, g9438, g42466, g26693, g5564, snap_masked-scaffold12189-abinit-gene-0.3, g57061, maker-scaffold14567-augustus-gene-0.5, g44177, g69717, maker-scaffold00295-augustus-gene-0.27,
g14770, g41552, g47807, g25400, augustus_masked-scaffold12963-abinit-gene-0.2, maker-scaffold01856-augustus-gene-0.27, g10156, g66190, g9113, g54659, g373, g36733, maker-scaffold12567-snap-gene-0.5, g51582, g31040, maker-scaffold03745-augustus-gene-0.27, maker-scaffold09796-augustus-gene-0.6, g66788, maker-scaffold07076-augustus-gene-0.14, g21866, g54513, g66594, g27232, augustus_masked-scaffold00403-abinit-gene-0.0, maker-scaffold03532-snap-gene-0.19,
g36364, maker-scaffold01460-snap-gene-0.30, snap_masked-scaffold00182-abinit-gene-1.20, g43193, g1605, g28776, maker-scaffold10735-augustus-gene-0.8, augustus_masked-scaffold10782-abinit-gene-0.3, snap_masked-scaffold12322-abinit-gene-0.5, maker-scaffold00832-snap-gene-0.69, snap_masked-scaffold31847-abinit-gene-0.0, g69410, g61730, maker-scaffold15028-snap-gene-0.7, g25559, g58239, g1219, g7209, maker-scaffold02020-augustus-gene-0.25, g43793, maker-scaffold00392-snap-gene-1.26, g19823, g16078, g19970, g18156,
g40739, g23099, maker-scaffold10777-augustus-gene-0.7, g20176, g33672, g2484, g63863, maker-scaffold00436-snap-gene-0.42, g3454, maker-scaffold00988-augustus-gene-0.35, g1795, g10132, augustus_masked-scaffold11284-abinit-gene-0.0, g49829, augustus_masked-scaffold10319-abinit-gene-0.0, g74982, maker-scaffold15890-augustus-gene-0.3, g64933, augustus_masked-scaffold12280-abinit-gene-0.3, maker-scaffold00724-snap-gene-0.48, g18164, g840, g62628, g30063, g20749,
g71773, g71266, g23464, g22740, augustus_masked-scaffold03161-abinit-gene-0.0, augustus_masked-scaffold13352-abinit-gene-0.1, g51627, g42252, g50104, g39857, g55039, maker-scaffold01903-augustus-gene-0.21, g3396, g42046, g74713, g25504, g50404, maker-scaffold09297-snap-gene-0.7, g25079, g44557, g45855, maker-scaffold01020-snap-gene-0.40, snap_masked-scaffold00525-abinit-gene-1.6, g33808, g40471,
maker-scaffold11229-augustus-gene-0.6, maker-scaffold14007-snap-gene-0.9, g11774, g72421, g49723, augustus_masked-scaffold00033-abinit-gene-1.1, maker-scaffold01346-augustus-gene-0.28, maker-scaffold15109-augustus-gene-0.7, g58813, g27488, maker-scaffold20468-snap-gene-0.4, g44954, maker-scaffold05703-snap-gene-0.8, g31734, maker-scaffold08561-snap-gene-0.12, g14531, g68120, g25705, g49631, g3199, g39463, maker-scaffold03772-snap-gene-0.18, maker-scaffold03631-augustus-gene-0.8, maker-scaffold02251-snap-gene-0.30, augustus_masked-scaffold19948-abinit-gene-0.0,
g21645, g4732, g41737, g35704, g54876, g28297, maker-scaffold01273-snap-gene-0.35, maker-scaffold26098-augustus-gene-0.2, augustus_masked-scaffold01937-abinit-gene-0.5, g41671, g31265, g60700, g9836, g5841, g22997, g6113, augustus_masked-scaffold00670-abinit-gene-0.16, maker-scaffold06119-augustus-gene-0.15, maker-scaffold03772-augustus-gene-0.16, g60024, g64661, augustus_masked-scaffold06372-abinit-gene-0.2, g4104, g23320, g73977,
g1197, maker-scaffold00184-augustus-gene-0.32, maker-scaffold11662-snap-gene-0.4, maker-scaffold20386-augustus-gene-0.3, maker-scaffold02300-snap-gene-0.28, g23766, g67885, augustus_masked-scaffold18276-abinit-gene-0.0, maker-scaffold08648-snap-gene-0.4, g387, maker-scaffold03282-snap-gene-0.29, maker-scaffold03977-augustus-gene-0.9, maker-scaffold00053-snap-gene-1.50, g48090, g39932, g12354, augustus_masked-scaffold07365-abinit-gene-0.0, g38098, g34729, augustus_masked-scaffold11823-abinit-gene-0.0, g62136, g59925, g37700, g64204, g39951,
g10761, g26711, augustus_masked-scaffold05863-abinit-gene-0.0, maker-scaffold02381-snap-gene-0.25, g3614, g51995, g4821, g40143, g10061, g43256, maker-scaffold00384-snap-gene-0.37, g57257, augustus_masked-scaffold02887-abinit-gene-0.6, g33083, g24901, maker-scaffold09817-snap-gene-0.9, g42961, augustus_masked-scaffold25398-abinit-gene-0.0, g3949, maker-scaffold06057-snap-gene-0.13, g52148, g2263, maker-scaffold00083-augustus-gene-0.28, g46205, g59081,
g72987, g47506, augustus_masked-scaffold01633-abinit-gene-0.4, g16333, g21181, maker-scaffold09200-augustus-gene-0.8, g12776, g50911, augustus_masked-scaffold07191-abinit-gene-0.1, g40547, g25163, g27756, g68214, g25751, augustus_masked-scaffold08015-abinit-gene-0.0, g14030, g13353, g75222, g48269, g19248, g34373, maker-scaffold14184-snap-gene-0.3, g28721, g5273, snap_masked-scaffold00980-abinit-gene-0.22,
maker-scaffold00540-snap-gene-0.40, maker-scaffold10580-augustus-gene-0.8, augustus_masked-scaffold01415-abinit-gene-0.6, g34313, g33921, g66908, g35824, augustus_masked-scaffold12803-abinit-gene-0.0, g37232, augustus_masked-scaffold07254-abinit-gene-0.3, g45014, g39602, g30110, g42203, g23472, maker-scaffold09259-snap-gene-0.8, g12701, g61741, snap_masked-scaffold00298-abinit-gene-0.30, maker-scaffold01011-augustus-gene-0.42, g68665, g17455, g44689, g57973, g43195,
maker-scaffold02213-snap-gene-0.34, g21342, g32745, g73144, augustus_masked-scaffold03012-abinit-gene-0.4, g10610, maker-scaffold03644-augustus-gene-0.20, g64866, g44465, g34469, maker-scaffold00985-augustus-gene-0.41, g30434, augustus_masked-scaffold06428-abinit-gene-0.6, g15291, g39984, g78740, g55892, maker-scaffold00106-augustus-gene-0.43, g36316, g10593, g44497, maker-scaffold01065-augustus-gene-0.42, maker-scaffold00156-augustus-gene-0.28, g34241, g21295,
g69892, g68852, g45658, g36916, g10069, snap_masked-scaffold02287-abinit-gene-0.13, g35739, augustus_masked-scaffold03493-abinit-gene-0.0, g71357, g20900, g58685, maker-scaffold01214-augustus-gene-0.37, g23211, g26207, maker-scaffold01302-augustus-gene-0.35, g16544, g6454, maker-scaffold15045-augustus-gene-0.2, g31934, g16065, augustus_masked-scaffold27980-abinit-gene-0.0, snap_masked-scaffold06314-abinit-gene-0.7, maker-scaffold15157-augustus-gene-0.2, g62714, g7666,
g34227, g56574, g55758, maker-scaffold03880-snap-gene-0.34, maker-scaffold04202-augustus-gene-0.8, g28833, g333, snap_masked-scaffold00764-abinit-gene-0.22, g46890, g42102, g21890, g3213, g68764, augustus_masked-scaffold01600-abinit-gene-0.3, g41386, maker-scaffold02863-snap-gene-0.21, maker-scaffold18409-augustus-gene-0.5, g40616, g67251, g71015, augustus_masked-scaffold10367-abinit-gene-0.0, g30070, g13700, maker-scaffold03900-augustus-gene-0.11, g10007,
g31054, maker-scaffold01157-augustus-gene-0.39, snap_masked-scaffold02281-abinit-gene-0.9, maker-scaffold06789-augustus-gene-0.15, g57427, maker-scaffold00229-snap-gene-1.25, g60672, maker-scaffold02739-augustus-gene-0.18, g61272, maker-scaffold01318-augustus-gene-0.34, g26449, augustus_masked-scaffold13776-abinit-gene-0.2, maker-scaffold05119-augustus-gene-0.15, maker-scaffold12646-snap-gene-0.15, maker-scaffold01500-augustus-gene-0.24, g56247, g26828, g44813, g11605, g46750, maker-scaffold09056-augustus-gene-0.9, g26641, maker-scaffold12929-augustus-gene-0.4, g10935, g39041,
maker-scaffold00504-augustus-gene-0.20, maker-scaffold05657-augustus-gene-0.12, g33776, g9561, augustus_masked-scaffold01110-abinit-gene-0.5, g1994, g13203, g48583, snap_masked-scaffold07786-abinit-gene-0.5, g47206, maker-scaffold00513-augustus-gene-0.28, g49873, g56012, g9111, maker-scaffold03129-augustus-gene-0.14, g67190, g19789, g9964, maker-scaffold05226-augustus-gene-0.11, g2913, g65576, g65785, g41884, g10948, maker-scaffold18629-snap-gene-0.4,
g35811, maker-scaffold04077-snap-gene-0.6, g18982, snap_masked-scaffold10825-abinit-gene-0.3, g18434, g801, g74435, g11340, g943, maker-scaffold01221-snap-gene-0.29, g21991, maker-scaffold01472-augustus-gene-0.40, maker-scaffold01651-augustus-gene-0.35, maker-scaffold00071-augustus-gene-0.16, g75924, maker-scaffold00108-snap-gene-0.30, maker-scaffold01326-snap-gene-0.28, g47164, maker-scaffold00158-snap-gene-1.51, g46508, maker-scaffold01039-snap-gene-0.36, maker-scaffold02978-augustus-gene-0.26, maker-scaffold06506-augustus-gene-0.14, g55975, augustus_masked-scaffold00761-abinit-gene-0.6,
augustus_masked-scaffold01551-abinit-gene-0.12, g1363, g39865, g4498, augustus_masked-scaffold23202-abinit-gene-0.0, g10313, g65873, g48047, maker-scaffold13961-snap-gene-0.14, maker-scaffold04086-snap-gene-0.22, g55855, g64089, augustus_masked-scaffold03908-abinit-gene-0.7, augustus_masked-scaffold00193-abinit-gene-0.1, g32910, augustus_masked-scaffold05527-abinit-gene-0.2, maker-scaffold00204-snap-gene-0.35, g41045, g18872, g5171, g9507, g54008, g48915, augustus_masked-scaffold09580-abinit-gene-0.0, maker-scaffold00595-augustus-gene-1.11,
g31999, g5160, augustus_masked-scaffold09920-abinit-gene-0.2, maker-scaffold24816-augustus-gene-0.1, maker-scaffold16527-augustus-gene-0.5, g69885, g66023, g3081, maker-scaffold13678-snap-gene-0.5, g58448, g56945, g64645, g5626, g27294, maker-scaffold02424-snap-gene-0.19, g53711, g40669, g65405, snap_masked-scaffold02893-abinit-gene-0.32, g70623, g15661, maker-scaffold00415-augustus-gene-0.24, g73049, snap_masked-scaffold09671-abinit-gene-0.7, maker-scaffold16089-augustus-gene-0.4,
g63121, g12097, maker-scaffold14684-snap-gene-0.2, g27705, g1597, g30314, g3607, g33922, g26312, g16848, g25068, g69279, g51622, g15176, g70242, g63881, g40831, snap_masked-scaffold16000-abinit-gene-0.2, maker-scaffold06564-snap-gene-0.6, g28262, g55662, maker-scaffold12819-augustus-gene-0.13, g56993, g19497, maker-scaffold00344-augustus-gene-0.30,
g22358, maker-scaffold03354-snap-gene-0.28, g48679, g53836, maker-scaffold06299-augustus-gene-0.10, g18405, maker-scaffold01756-augustus-gene-0.23, maker-scaffold01280-snap-gene-0.30, g49518, g34703, snap_masked-scaffold02931-abinit-gene-0.8, augustus_masked-scaffold07966-abinit-gene-0.0, maker-scaffold00097-augustus-gene-1.22, maker-scaffold01815-snap-gene-0.29, g900, augustus_masked-scaffold00317-abinit-gene-0.0, maker-scaffold06893-snap-gene-0.17, g55989, augustus_masked-scaffold03361-abinit-gene-0.4, maker-scaffold00015-augustus-gene-1.27, g14760, maker-scaffold06190-augustus-gene-0.13, g584, g21187, g4932,
g14879, g29406, maker-scaffold02332-augustus-gene-0.29, g49009, g27321, g49235, g79920, maker-scaffold02866-augustus-gene-0.12, g78649, g62994, g67179, g3009, g5199, maker-scaffold02615-augustus-gene-0.26, g53540, maker-scaffold01571-augustus-gene-0.11, maker-scaffold05536-augustus-gene-0.22, maker-scaffold10680-snap-gene-0.7, g4353, g2843, augustus_masked-scaffold11175-abinit-gene-0.2, g55405, g13034, augustus_masked-scaffold02192-abinit-gene-0.5, maker-scaffold08031-augustus-gene-0.5,
g48456, maker-scaffold11423-snap-gene-0.14, augustus_masked-scaffold00401-abinit-gene-1.6, g20196, augustus_masked-scaffold06331-abinit-gene-0.6, g25356, g15290, g1678, augustus_masked-scaffold23016-abinit-gene-0.1, g71803, g24279, g21013, g8704, g53599, g77496, g53668, g22446, maker-scaffold00557-augustus-gene-0.20, g15786, g54728, maker-scaffold08017-augustus-gene-0.8, snap_masked-scaffold07854-abinit-gene-0.19, g57299, g20437, g47587,
g6942, g13790, g47012, g12856, augustus_masked-scaffold22091-abinit-gene-0.0, g64675, maker-scaffold01489-augustus-gene-0.26, augustus_masked-scaffold00123-abinit-gene-0.5, g59118, g71445, g35742, g25756, g6382, g17479, augustus_masked-scaffold05679-abinit-gene-0.2, maker-scaffold06774-augustus-gene-0.13, augustus_masked-scaffold13986-abinit-gene-0.4, g61107, maker-scaffold02675-snap-gene-0.17, g20611, g14736, g5407, augustus_masked-scaffold13853-abinit-gene-0.1, augustus_masked-scaffold00656-abinit-gene-0.13, maker-scaffold13343-snap-gene-0.6,
maker-scaffold02393-snap-gene-0.28, g1497, maker-scaffold00907-snap-gene-0.48, maker-scaffold00665-augustus-gene-0.29, maker-scaffold08019-augustus-gene-0.16, g54340, g21843, maker-scaffold00702-augustus-gene-0.39, g47225, maker-scaffold01308-snap-gene-0.32, g58641, g51210, g52756, g63999, g32999, maker-scaffold04983-augustus-gene-0.19, g5743, g70347, augustus_masked-scaffold02562-abinit-gene-0.3, g68955, g68889, g1770, g38168, snap_masked-scaffold09490-abinit-gene-0.8, maker-scaffold01180-augustus-gene-0.26,
maker-scaffold07811-snap-gene-0.8, maker-scaffold18790-augustus-gene-0.4, g48666, g57044, maker-scaffold06704-snap-gene-0.13, maker-scaffold20801-snap-gene-0.1, augustus_masked-scaffold00176-abinit-gene-0.6, maker-scaffold03294-snap-gene-0.17, g16336, g57284, g42606, g42592, g34145, g44110, maker-scaffold19484-snap-gene-0.5, g2867, maker-scaffold17072-snap-gene-0.3, g45052, g25446, maker-scaffold03959-snap-gene-0.13, g55947, maker-scaffold02885-snap-gene-0.19, maker-scaffold10989-snap-gene-0.5, g58837, g69297,
augustus_masked-scaffold05319-abinit-gene-0.3, g27734, maker-scaffold22660-snap-gene-0.3, g46963, g1961, g27739, g13588, augustus_masked-scaffold04298-abinit-gene-0.4, maker-scaffold01238-augustus-gene-0.41, g48073, augustus_masked-scaffold03652-abinit-gene-0.4, augustus_masked-scaffold01438-abinit-gene-0.5, g35516, g26223, maker-scaffold01164-augustus-gene-0.29, g22665, maker-scaffold05224-snap-gene-0.18, g22702, snap_masked-scaffold23757-abinit-gene-0.1, g53730, g1704, g15161, maker-scaffold02388-snap-gene-0.30, maker-scaffold23450-snap-gene-0.3, g33666,
maker-scaffold24817-augustus-gene-0.2, maker-scaffold00610-augustus-gene-0.38, augustus_masked-scaffold05227-abinit-gene-0.4, maker-scaffold08923-snap-gene-0.5, g32645, g26530, maker-scaffold10476-snap-gene-0.8, g74364, g60436, g22657, g51927, snap_masked-scaffold00300-abinit-gene-1.12, g2482, g32845, maker-scaffold02275-augustus-gene-0.14, snap_masked-scaffold01126-abinit-gene-0.19, g45546, g50016, g68392, maker-scaffold19094-snap-gene-0.7, maker-scaffold09716-snap-gene-0.6, maker-scaffold13633-augustus-gene-0.2, snap_masked-scaffold23748-abinit-gene-0.3, maker-scaffold09275-augustus-gene-0.11, g31765,
g53138, g36868, g58104, g3122, g64028, g24163, g56446, g23728, g53931, maker-scaffold01207-augustus-gene-0.37, g78923, g60234, g47655, maker-scaffold02523-snap-gene-0.12, maker-scaffold04311-augustus-gene-0.23, maker-scaffold11140-snap-gene-0.6, g49303, g19831, g14902, g28557, maker-scaffold04770-augustus-gene-0.22, augustus_masked-scaffold00991-abinit-gene-0.13, g12884, augustus_masked-scaffold03128-abinit-gene-0.3, g15681,
g79305, g61826, g22685, g37568, g5213, g12870, maker-scaffold00240-augustus-gene-1.25, maker-scaffold01660-snap-gene-0.28, g28556, augustus_masked-scaffold29489-abinit-gene-0.0, maker-scaffold00276-snap-gene-1.9, maker-scaffold36730-augustus-gene-0.3, maker-scaffold09681-snap-gene-0.3, g57838, g1181, g44273, g26522, g74578, maker-scaffold00841-augustus-gene-0.29, g20742, maker-scaffold08699-augustus-gene-0.4, g18493, g10836, g14478, g6994,
g52833, g17196, g1491, augustus_masked-scaffold03497-abinit-gene-0.1, g28944, g23808, g1199, g72200, g40229, g7188, g33488, maker-scaffold21407-snap-gene-0.2, augustus_masked-scaffold02298-abinit-gene-0.0, augustus_masked-scaffold06383-abinit-gene-0.0, maker-scaffold03442-snap-gene-0.19, maker-scaffold08841-augustus-gene-0.2, g31931, g76734, g54996, g19250, g19707, snap_masked-scaffold16167-abinit-gene-0.6, g7928, augustus_masked-scaffold03198-abinit-gene-0.4, g12290,
maker-scaffold04753-snap-gene-0.27, g3854, g70492, g35370, g9329, g29245, snap_masked-scaffold02220-abinit-gene-0.28, maker-scaffold00814-snap-gene-0.37, snap_masked-scaffold01258-abinit-gene-0.29, g52655, maker-scaffold28711-snap-gene-0.4, augustus_masked-scaffold15196-abinit-gene-0.1, g67122, g9604, maker-scaffold00710-augustus-gene-0.45, g39088, g59918, maker-scaffold00469-augustus-gene-0.37, augustus_masked-scaffold00326-abinit-gene-1.3, g6226, g9660, g26770, g15790, g18294, maker-scaffold03052-augustus-gene-0.22,
g28647, g61194, snap_masked-scaffold03636-abinit-gene-0.15, maker-scaffold37392-augustus-gene-0.2, augustus_masked-scaffold13577-abinit-gene-0.0, augustus_masked-scaffold02124-abinit-gene-0.2, augustus_masked-scaffold07220-abinit-gene-0.3, g40142, g15537, augustus_masked-scaffold01371-abinit-gene-0.8, g26897, maker-scaffold00305-augustus-gene-0.38, maker-scaffold11797-augustus-gene-0.7, g54713, g42521, g24973, maker-scaffold05761-augustus-gene-0.8, maker-scaffold00657-snap-gene-0.35, maker-scaffold00359-snap-gene-1.12, g61792, g76915, g45707, maker-scaffold02371-snap-gene-0.11, maker-scaffold32219-snap-gene-0.3, g8670,
maker-scaffold11697-augustus-gene-0.5, g34754, g27371, g53383, g6213, g16849, maker-scaffold00538-snap-gene-0.45, maker-scaffold01304-augustus-gene-0.30, g12409, g62203, g32084, g47867, g57111, snap_masked-scaffold29760-abinit-gene-0.1, maker-scaffold07985-augustus-gene-0.10, g69869, snap_masked-scaffold07269-abinit-gene-0.7, g59412, g26500, g17656, g10539, g24079, g19935, g24348, g19537,
maker-scaffold10653-snap-gene-0.14, g48146, maker-scaffold16625-snap-gene-0.3, maker-scaffold06189-snap-gene-0.18, maker-scaffold01469-augustus-gene-0.29, g12634, g28804, maker-scaffold02915-augustus-gene-0.26, augustus_masked-scaffold12626-abinit-gene-0.0, g1451, g9631, g17902, g44179, maker-scaffold00654-augustus-gene-0.42, maker-scaffold01463-snap-gene-0.38, g39305, g72053, g35203, g43336, g25383, g5276, augustus_masked-scaffold07545-abinit-gene-0.2, g39787, g492, augustus_masked-scaffold03548-abinit-gene-0.1,
maker-scaffold00530-snap-gene-1.12, augustus_masked-scaffold01549-abinit-gene-0.4, g53007, maker-scaffold01135-snap-gene-0.35, g4947, g12306, g3438, g57363, g16724, maker-scaffold06963-augustus-gene-0.18, g45473, maker-scaffold00138-snap-gene-1.41, g24286, g19560, g54188, maker-scaffold17803-augustus-gene-0.3, maker-scaffold10041-augustus-gene-0.11, g30683, g7842, g46211, g26678, g62530, g31831, g30645, augustus_masked-scaffold03636-abinit-gene-0.6,
g67259, maker-scaffold13236-augustus-gene-0.4, g51107, augustus_masked-scaffold00051-abinit-gene-1.0, g62426, g29939, maker-scaffold11411-augustus-gene-0.3, maker-scaffold10407-snap-gene-0.10, g13107, augustus_masked-scaffold18006-abinit-gene-0.0, maker-scaffold01795-augustus-gene-0.30, g51223, g15706, g32940, g6544, augustus_masked-scaffold01894-abinit-gene-0.2, g56580, g62482, maker-scaffold02824-augustus-gene-0.23, g46912, snap_masked-scaffold06513-abinit-gene-0.13, augustus_masked-scaffold12293-abinit-gene-0.1, maker-scaffold06293-augustus-gene-0.10, maker-scaffold00814-snap-gene-0.36, maker-scaffold04747-augustus-gene-0.13
